Heme O biosynthesis in Mucilaginibacter limnophilus

Class: Porphyrin-containing compound metabolism. Proteins placed by automatic annotation (unreviewed entries).

Sub-pathway: heme O from protoheme
Step 1 of 1: heme o synthase (EC 2.5.1.141). Genes: cyoE (EOD41_06180, A0A437MV49)
  heme b + (2E,6E)-farnesyl diphosphate + H2O = Fe(II)-heme o + diphosphate [RHEA:28070]
